One subsystem of AGORA2 Peptoniphilus timonensis JC401, a genome-scale metabolic model of Peptoniphilus timonensis JC401, version 2.01: 54 reactions and 19 genes.
Reactions are grouped by the subsystem they have in other AGORA2 strains.

1. R07384
   CMP + 2 H+ + Plasmenylethanolamine ⇌ 1-Alkenyl-2-acylglycerol + CDP-ethanolamine(1-)  (cytoplasm)
   Genes: g.24182.CDS.399

2. CDP-glycerol polyglycerophosphate glycerophosphotransferase
   N-Acetyl-beta-D-mannosaminyl-1,4-N-acetyl-D- glucosaminyldiphosphoundecaprenol + 45 CDPglycerol ⇌ 45 CMP + 45 H+ + Prenol-45n teichoic acid  (cytoplasm)

3. D-alanine-polyphosphoribitol ligase
   45 D-alanine + 45 ATP + Prenol-45n teichoic acid → 45 AMP + 45 H2O + 45 Diphosphate + Prenol-45n teichoic acid-alanine substituted  (cytoplasm)

4. Teichoic acid D-alanine substituted export
   Peptidoglycan polymer (n-1 subunits) + Prenol-45n teichoic acid-alanine substituted ⇌ glycerol teichoic acid (n=45), linked, D-ala substituted + Undecaprenyl phosphate  (cytoplasm)

5. UDP-N-acetylglucosamine:undecaprenylphosphate N-acetylglucosamine -1-phosphate transferase, EC 2.7.8.33
   UDP-N-acetyl-alpha-D-glucosamine(2-) + Undecaprenyl phosphate → UMP + Undecaprenyl diphospho N-acetyl-glucosamine  (cytoplasm)
   Genes: g.24182.CDS.881

6. Minor teichoic acid synthesis (n=30)
   H2O + 30 UDP-N-acetyl-D-galactosamine(2-) + 30 UDPglucose ⇌ minor teichoic acid (acetylgalactosamine glucose phosphate, n=30) + 30 UDP + 30 UMP  (cytoplasm)

7. phospho-N-acetylmuramoyl-pentapeptide-transferase (gamma-glutamate), EC 2.7.8.13
   UDP-N-acetylmuramoyl-L-alanyl-gamma-D-glutamyl-L-lysyl-D-alanyl-D-alanine + Undecaprenyl phosphate → Undecaprenyl-diphospho-N-acetylmuramoyl-L-alanyl-gamma-D-glutamyl-L-lysyl-D-alanyl-D-alanine + UMP  (cytoplasm)
   Genes: g.24182.CDS.399

8. UDP-N-acetylglucosamine-N-acetylmuramyl-(pentapeptide)pyrophosphoryl-undecaprenol N-acetylglucosamine transferase, EC 2.4.1.227
   Undecaprenyl-diphospho-N-acetylmuramoyl-L-alanyl-gamma-D-glutamyl-L-lysyl-D-alanyl-D-alanine + UDP-N-acetyl-alpha-D-glucosamine(2-) → H+ + Undecaprenyl-diphospho-N-acetylmuramoyl-(N-acetylglucosamine)-L-alanyl-gamma-D-glutamyl-L-lysyl-D-alanyl-D-alanine + UDP  (cytoplasm)
   Genes: g.24182.CDS.609

9. phospho-N-acetylmuramoyl-pentapeptide-transferase (meso-2,6-diaminopimelate), EC 2.7.8.13
   Undecaprenyl phosphate + UDP-N-acetylmuramoyl-L-alanyl-D-glutamyl-meso-2,6-diaminopimeloyl-D-alanyl-D-alanine → Undecaprenyl-diphospho-N-acetylmuramoyl-L-alanyl-D-glutamyl-meso-2,6-diaminopimeloyl-D-alanyl-D-alanine + UMP  (cytoplasm)
   Genes: g.24182.CDS.399

10. UDP-N-acetylglucosamine-N-acetylmuramyl-(pentapeptide)pyrophosphoryl-undecaprenol N-acetylglucosamine transferase, EC 2.4.1.227
   UDP-N-acetyl-alpha-D-glucosamine(2-) + Undecaprenyl-diphospho-N-acetylmuramoyl-L-alanyl-D-glutamyl-meso-2,6-diaminopimeloyl-D-alanyl-D-alanine → H+ + Undecaprenyl-diphospho-N-acetylmuramoyl-(N-acetylglucosamine)-L-ala-D-glu-meso-2,6-diaminopimeloyl-D-ala-D-ala + UDP  (cytoplasm)
   Genes: g.24182.CDS.609

11. Peptidoglycan subunit synthesis
   Peptidoglycan polymer (n-1 subunits) + H+ + Undecaprenyl-diphospho-N-acetylmuramoyl-(N-acetylglucosamine)-L-ala-D-glu-meso-2,6-diaminopimeloyl-D-ala-D-ala → Peptidoglycan polymer (n subunits) + CO2 + Undecaprenyl diphosphate  (cytoplasm)
   Genes: g.24182.CDS.131 or g.24182.CDS.209 or g.24182.CDS.60 or g.24182.CDS.1327

12. undecaprenyl-diphosphatase, EC 3.6.1.27
   H2O + Undecaprenyl diphosphate → H+ + phosphate + Undecaprenyl phosphate  (cytoplasm)
   Genes: g.24182.CDS.1790

13. Teichoic acid glucose substituted export
   Peptidoglycan polymer (n-1 subunits) + Prenol-45n teichoic acid-glucose substituted ⇌ glycerol teichoic acid (n=45), linked, glucose substituted + Undecaprenyl phosphate  (cytoplasm)

14. Teichoic acid unsubstituted export
   Peptidoglycan polymer (n-1 subunits) + Prenol-45n teichoic acid ⇌ glycerol teichoic acid (n=45), linked, unsubstituted + Undecaprenyl phosphate  (cytoplasm)

15. Polyglycerol-phosphate alpha-glucosyltransferase
   Prenol-45n teichoic acid + 45 UDPglucose ⇌ 45 H+ + Prenol-45n teichoic acid-glucose substituted + 45 UDP  (cytoplasm)
   Genes: g.24182.CDS.93

16. glucosamine-1-phosphate N-acetyltransferase, EC 2.3.1.157
   Acetyl-CoA + D-Glucosamine 1-phosphate → N-Acetyl-D-glucosamine 1-phosphate + CoA + H+  (cytoplasm)
   Genes: 1095770.3.949_5_4.peg

17. Hexadecanoyl(palmitoyl)-glycerol-3-phosphate O-acyltransferase
   Glycerol 3-phosphate + fa6coa,Iso-C16:0 CoA Isohexadecanoyl-CoA ⇌ 1-hexadecanoyl-sn-glycerol 3-phosphate + CoA  (cytoplasm)
   Genes: g.24182.CDS.258 and g.24182.CDS.130

18. isoheptadecanoyl-UDP-glucosyltransferase (monoglucosyl)
   1,2-Diisoheptadecanoyl-sn-glycerol + UDPglucose ⇌ H+ + Monoglucosyl-1,2 diisoheptadecanoylglycerol + UDP  (cytoplasm)

19. isoheptadecanoyl-UDP-glucosyltransferase (diglucosyl)
   Monoglucosyl-1,2 diisoheptadecanoylglycerol + UDPglucose ⇌ Diglucosyl-1,2 diisoheptadecanoylglycerol + H+ + UDP  (cytoplasm)

20. isoheptadecanoyl-lipoteichoic acid synthesis (n=24), linked, unsubstituted, EC 2.7.8.12
   24 CDPglycerol + Diglucosyl-1,2 diisoheptadecanoylglycerol ⇌ 24 CMP + 24 H+ + Isoheptadecanoyllipoteichoic acid (n=24), linked, unsubstituted  (cytoplasm)

21. Isoheptadecanoyl-lipoteichoic acid synthesis n=24 linked glucose substituted
   Isoheptadecanoyllipoteichoic acid (n=24), linked, unsubstituted + 24 UDPglucose ⇌ 24 H+ + Isoheptadecanoyllipoteichoic acid (n=24), linked, glucose substituted + 24 UDP  (cytoplasm)
   Genes: g.24182.CDS.93

22. Isoheptadecanoyl-lipoteichoic acid synthesis n=24 unlinked D-alanine substituted
   24 D-alanine + 24 ATP + Isoheptadecanoyllipoteichoic acid (n=24), linked, unsubstituted → 24 AMP + 24 H2O + Isoheptadecanoyllipoteichoic acid (n=24), linked, D-alanine substituted + 24 Diphosphate  (cytoplasm)

23. isoheptadecanoyl-lipoteichoic acid synthesis (n=24), linked, N-acetylglucosamine substituted, EC 2.7.8.-
   Isoheptadecanoyllipoteichoic acid (n=24), linked, unsubstituted + 24 UDP-N-acetyl-alpha-D-glucosamine(2-) ⇌ 24 H+ + Isoheptadecanoyllipoteichoic acid (n=24), linked, N-acetyl-D-glucosamine + 24 UDP  (cytoplasm)
   Genes: g.24182.CDS.881

24. phosphoglucosamine mutase, EC 5.4.2.10
   D-Glucosamine 1-phosphate ⇌ D-Glucosamine 6-phosphate  (cytoplasm)
   Genes: 1095770.3.226_3.peg

25. Stearoyl-glycerol-3-phosphate O-acyltransferase
   Glycerol 3-phosphate + Stearoyl-CoA (n-C18:0CoA) → 1-octadecanoyl-sn-glycerol 3-phosphate + CoA  (cytoplasm)
   Genes: g.24182.CDS.130 and g.24182.CDS.258

26. Stearoyl-UDP-glucosyltransferase monoglucosyl
   1,2-Diacyl-sn-glycerol (dioctadecanoyl, n-C18:0) + UDPglucose → H+ + Monoglucosyl-1,2 distearoylglycerol + UDP  (cytoplasm)

27. Stearoyl-UDP-glucosyltransferase diglucosyl
   Monoglucosyl-1,2 distearoylglycerol + UDPglucose → Diglucosyl-1,2 distearoylglycerol + H+ + UDP  (cytoplasm)

28. stearoyl-lipoteichoic acid synthesis (n=24), linked, unsubstituted, EC 2.7.8.12
   24 CDPglycerol + Diglucosyl-1,2 distearoylglycerol ⇌ 24 CMP + 24 H+ + Stearoyllipoteichoic acid (n=24), linked, unsubstituted  (cytoplasm)

29. Stearoyl-lipoteichoic acsd synthesis n=24 linked glucose substituted
   Stearoyllipoteichoic acid (n=24), linked, unsubstituted + 24 UDPglucose ⇌ 24 H+ + Stearoyllipoteichoic acid (n=24), linked, glucose substituted + 24 UDP  (cytoplasm)
   Genes: g.24182.CDS.93

30. Stearoyl-lipoteichoic acid synthesis n=24 unlinked D-alanine substituted
   24 D-alanine + 24 ATP + Stearoyllipoteichoic acid (n=24), linked, unsubstituted → 24 AMP + 24 H2O + 24 Diphosphate + Stearoyllipoteichoic acid (n=24), linked, D-alanine substituted  (cytoplasm)

31. stearoyl-lipoteichoic acid synthesis (n=24), linked, N-acetylglucosamine substituted, EC 2.7.8.-
   Stearoyllipoteichoic acid (n=24), linked, unsubstituted + 24 UDP-N-acetyl-alpha-D-glucosamine(2-) ⇌ 24 H+ + Stearoyllipoteichoic acid (n=24), linked, N-acetyl-D-glucosamine + 24 UDP  (cytoplasm)
   Genes: g.24182.CDS.881

32. Tetradecanoyl-CoA(myristoyl)-glycerol-3-phosphate O-acyltransferase
   Glycerol 3-phosphate + Tetradecanoyl-CoA (n-C14:0CoA) ⇌ 1-tetradecanoyl-sn-glycerol 3-phosphate + CoA  (cytoplasm)
   Genes: g.24182.CDS.130 and g.24182.CDS.258

33. anteisoheptadecanoyl-lipoteichoic acid synthesis (n=24), linked, unsubstituted, EC 2.7.8.12
   24 CDPglycerol + Diglucosyl-1,2 dianteisoheptadecanoylglycerol ⇌ Anteisoheptadecanoyllipoteichoic acid (n=24), linked, unsubstituted + 24 CMP + 24 H+  (cytoplasm)

34. Anteisoheptadecanoyl-lipoteichoic acid synthesis n=24 linked glucose substituted
   Anteisoheptadecanoyllipoteichoic acid (n=24), linked, unsubstituted + 24 UDPglucose ⇌ Anteisoheptadecanoyllipoteichoic acid (n=24), linked, glucose substituted + 24 H+ + 24 UDP  (cytoplasm)
   Genes: g.24182.CDS.93

35. Anteisoheptadecanoyl-lipoteichoic acid synthesis n=24 unlinked D-alanine substituted
   Anteisoheptadecanoyllipoteichoic acid (n=24), linked, unsubstituted + 24 D-alanine + 24 ATP → Anteisoheptadecanoyllipoteichoic acid (n=24), linked, D-alanine substituted + 24 AMP + 24 H2O + 24 Diphosphate  (cytoplasm)

36. anteisoheptadecanoyl-lipoteichoic acid synthesis (n=24), linked, N-acetylglucosamine substituted, EC 2.7.8.-
   Anteisoheptadecanoyllipoteichoic acid (n=24), linked, unsubstituted + 24 UDP-N-acetyl-alpha-D-glucosamine(2-) ⇌ Anteisoheptadecanoyllipoteichoic acid (n=24), linked, N-acetyl-D-glucosamine + 24 H+ + 24 UDP  (cytoplasm)
   Genes: g.24182.CDS.881

37. Myristoyl-lipoteichoic acid synthesis n=24 linked glucose substituted
   Myristoyllipoteichoic acid (n=24), linked, unsubstituted + 24 UDPglucose ⇌ 24 H+ + Myristoyllipoteichoic acid (n=24), linked, glucose substituted + 24 UDP  (cytoplasm)
   Genes: g.24182.CDS.93

38. Palmitoyl-lipoteichoic acid synthesis n=24 linked glucose substituted
   Palmitoyllipoteichoic acid (n=24), linked, unsubstituted + 24 UDPglucose ⇌ 24 H+ + Palmitoyllipoteichoic acid (n=24), linked, glucose substituted + 24 UDP  (cytoplasm)
   Genes: g.24182.CDS.93

39. Anteisopentadecanoyl-lipoteichoic acid synthesis n=24 linked glucose substituted
   Anteisopentadecanoyllipoteichoic acid (n=24), linked, unsubstituted + 24 UDPglucose ⇌ Anteisopentadecanoyllipoteichoic acid (n=24), linked, glucose substituted + 24 H+ + 24 UDP  (cytoplasm)
   Genes: g.24182.CDS.93

40. Isotetradecanoyl-lipoteichoic acid synthesis n=24 linked glucose substituted
   Isotetradecanoyllipoteichoic acid (n=24), linked, unsubstituted + 24 UDPglucose ⇌ 24 H+ + Isotetradecanoyllipoteichoic acid (n=24), linked, glucose substituted + 24 UDP  (cytoplasm)
   Genes: g.24182.CDS.93

41. Isopentadecanoyl-lipoteichoic acid synthesis n=24 linked glucose substituted
   Isopentadecanoyllipoteichoic acid (n=24), linked, unsubstituted + 24 UDPglucose ⇌ 24 H+ + Isopentadecanoyllipoteichoic acid (n=24), linked, glucose substituted + 24 UDP  (cytoplasm)
   Genes: g.24182.CDS.93

42. Isohexadecanoyl-lipoteichoic acid synthesis n=24 linked glucose substituted
   Isohexadecanoyllipoteichoic acid (n=24), linked, unsubstituted + 24 UDPglucose ⇌ 24 H+ + Isohexadecanoyllipoteichoic acid (n=24), linked, glucose substituted + 24 UDP  (cytoplasm)
   Genes: g.24182.CDS.93

43. myristoyl-lipoteichoic acid synthesis (n=24), linked, N-acetylglucosamine substituted, EC 2.7.8.-
   Myristoyllipoteichoic acid (n=24), linked, unsubstituted + 24 UDP-N-acetyl-alpha-D-glucosamine(2-) ⇌ 24 H+ + Myristoyllipoteichoic acid (n=24), linked, N-acetyl-D-glucosamine + 24 UDP  (cytoplasm)
   Genes: g.24182.CDS.881

44. palmitoyl-lipoteichoic acid synthesis (n=24), linked, N-acetylglucosamine substituted, EC 2.7.8.-
   Palmitoyllipoteichoic acid (n=24), linked, unsubstituted + 24 UDP-N-acetyl-alpha-D-glucosamine(2-) ⇌ 24 H+ + Palmitoyllipoteichoic acid (n=24), linked, N-acetyl-D-glucosamine + 24 UDP  (cytoplasm)
   Genes: g.24182.CDS.881

45. anteisopentadecanoyl-lipoteichoic acid synthesis (n=24), linked, N-acetylglucosamine substituted, EC 2.7.8.-
   Anteisopentadecanoyllipoteichoic acid (n=24), linked, unsubstituted + 24 UDP-N-acetyl-alpha-D-glucosamine(2-) ⇌ Anteisopentadecanoyllipoteichoic acid (n=24), linked, N-acetyl-D-glucosamine + 24 H+ + 24 UDP  (cytoplasm)
   Genes: g.24182.CDS.881

46. isotetradecanoyl-lipoteichoic acid synthesis (n=24), linked, N-acetylglucosamine substituted, EC 2.7.8.-
   Isotetradecanoyllipoteichoic acid (n=24), linked, unsubstituted + 24 UDP-N-acetyl-alpha-D-glucosamine(2-) ⇌ 24 H+ + Isotetradecanoyllipoteichoic acid (n=24), linked, N-acetyl-D-glucosamine + 24 UDP  (cytoplasm)
   Genes: g.24182.CDS.881

47. isopentadecanoyl-lipoteichoic acid synthesis (n=24), linked, N-acetylglucosamine substituted, EC 2.7.8.-
   Isopentadecanoyllipoteichoic acid (n=24), linked, unsubstituted + 24 UDP-N-acetyl-alpha-D-glucosamine(2-) ⇌ 24 H+ + Isopentadecanoyllipoteichoic acid (n=24), linked, N-acetyl-D-glucosamine + 24 UDP  (cytoplasm)
   Genes: g.24182.CDS.881

48. isohexadecanoyl-lipoteichoic acid synthesis (n=24), linked, N-acetylglucosamine substituted, EC 2.7.8.-
   Isohexadecanoyllipoteichoic acid (n=24), linked, unsubstituted + 24 UDP-N-acetyl-alpha-D-glucosamine(2-) ⇌ 24 H+ + Isohexadecanoyllipoteichoic acid (n=24), linked, N-acetyl-D-glucosamine + 24 UDP  (cytoplasm)
   Genes: g.24182.CDS.881

49. UDP-N-acetylenolpyruvoylglucosamine reductase, EC 1.1.1.158
   H+ + NADPH + UDP-N-acetyl-3-O-(1-carboxyvinyl)-D-glucosamine → NADP+ + UDP-N-acetylmuramate  (cytoplasm)
   Genes: g.24182.CDS.664

50. UDP-N-acetylmuramoyl-L-alanine synthetase, EC 6.3.2.8
   L-alanine + ATP + UDP-N-acetylmuramate → ADP + H+ + phosphate + UDP-N-acetylmuramoyl-L-alanine  (cytoplasm)
   Genes: g.24182.CDS.108

51. UDP-N-acetylmuramoyl-L-alanyl-D-glutamate synthetase, EC 6.3.2.9
   ATP + D-Glutamate + UDP-N-acetylmuramoyl-L-alanine → ADP + H+ + phosphate + UDP-N-acetylmuramoyl-L-alanyl-D-glutamate  (cytoplasm)
   Genes: g.24182.CDS.541

52. UDP-N-acetylmuramoyl-L-alanyl-D-glutamyl-meso-2,6-diaminopimelate synthetase, EC 6.3.2.13
   meso-2,6-Diaminoheptanedioate + ATP + UDP-N-acetylmuramoyl-L-alanyl-D-glutamate → ADP + H+ + phosphate + UDP-N-acetylmuramoyl-L-alanyl-D-gamma-glutamyl-meso-2,6-diaminopimelate  (cytoplasm)
   Genes: g.24182.CDS.375

53. UDP-N-acetylmuramoyl-L-alanyl-D-glutamyl-meso-2,6-diaminopimeloyl-D-alanyl-D-alanine synthetase, EC 6.3.2.15
   D-Alanyl-D-alanine + ATP + UDP-N-acetylmuramoyl-L-alanyl-D-gamma-glutamyl-meso-2,6-diaminopimelate → ADP + H+ + phosphate + UDP-N-acetylmuramoyl-L-alanyl-D-glutamyl-meso-2,6-diaminopimeloyl-D-alanyl-D-alanine  (cytoplasm)
   Genes: g.24182.CDS.1548

54. Undecaprenyl diphosphate synthase, EC 2.5.1.31
   Farnesyl diphosphate + 8 Isopentenyl diphosphate → 8 Diphosphate + Undecaprenyl diphosphate  (cytoplasm)
   Genes: g.24182.CDS.621

Genes: g.24182.CDS.881, g.24182.CDS.399, 1095770.3.949_5_4.peg, g.24182.CDS.258, g.24182.CDS.130, g.24182.CDS.131, g.24182.CDS.209, g.24182.CDS.60, g.24182.CDS.1327, 1095770.3.226_3.peg, g.24182.CDS.93, g.24182.CDS.375, g.24182.CDS.609, g.24182.CDS.541, g.24182.CDS.108, g.24182.CDS.664, g.24182.CDS.1790, g.24182.CDS.621, g.24182.CDS.1548

Subsystem: Cell wall biosynthesis